# Mismatch repair - Bradyrhizobium sediminis
KEGG pathway bsei03430
Organism: Bradyrhizobium sediminis (Prokaryotes > Bacteria > Alphaproteobacteria > Bradyrhizobium)
Derived from the reference map by orthology, which does not show that the pathway is active here.
Only part of this genome's gene assignments is listed here.
Class: Genetic Information Processing > Replication and repair

Genes:
* ligA (KMZ68_20895): DNA ligase (NAD+) [K01972; EC 6.5.1.2]
* dnaE (KMZ68_14885): DNA polymerase III subunit alpha [K02337; EC 2.7.7.7]
* dnaN (KMZ68_00010): DNA polymerase III subunit beta [K02338; EC 2.7.7.7]
* KMZ68_24395: DNA polymerase III subunit gamma/tau [K02343; EC 2.7.7.7]
* mutS (KMZ68_25490): DNA mismatch repair protein MutS [K03555]
* mutL (KMZ68_21990): DNA mismatch repair protein MutL [K03572]
* recJ (KMZ68_12840): single-stranded-DNA-specific exonuclease [K07462; EC 3.1.-.-]
